One subsystem of EMBL GEMs Pseudomonas benzenivorans DSM 8628, a genome-scale metabolic model of Pseudomonas benzenivorans DSM 8628: 8 reactions and 6 genes.
The model file names no subsystems; reactions are grouped by the subsystem or pathway that their identifiers have in BiGG, VMH, KEGG or MetaCyc, so a group may be only a fragment of its pathway.

1. 4 Hydroxyphenylpyruvateoxygen oxidoreductase, EC 1.13.11.27
   3-(4-Hydroxyphenyl)pyruvate + O2 => CO2 + Homogentisate  (cytosol)
   Genes: WP_090444541.1

2. Homogentisateoxygen 1 2 oxidoreductase  decyclizing, EC 1.13.11.5
   O2 + Homogentisate => H+ + 4 Maleylacetoacetate  (cytosol)
   Genes: WP_090444537.1

3. Maleylacetoacetate isomerase, EC 5.2.1.2
   4 Maleylacetoacetate => 4 Fumarylacetoacetate  (cytosol)
   Genes: WP_090444532.1

4. Fumarylacetoacetase, EC 3.7.1.2
   H2O + 4 Fumarylacetoacetate => Acetoacetate + Fumarate + H+  (cytosol)
   Genes: WP_090446881.1

5. 4 carboxy 2 hydroxymuconate 6 semialdehyde dehydrogenase, EC 1.2.1.60
   H2O + NAD+ + 2-Hydroxy-5-carboxymethylmuconate-Semialdehyde => 2 H+ + NADH + 5-Carboxymethyl-2-hydroxymuconate  (cytosol)

6. 5 carboxymethyl 2 hydroxymuconate delta isomerase, EC 5.3.3.10
   5-Carboxymethyl-2-hydroxymuconate => 5-Carboxy-2-oxohept-3-enedioate  (cytosol)

7. 2-hydroxyhepta-2,4-diene-1,7-dioate isomerase
   2-Hydroxyhepta-2-4-dienedioate <=> 2-Oxohept-3-ene-1,7-dioate  (cytosol)
   Genes: WP_090445646.1

8. 2-oxo-hept-3-ene-1,7-dioate hydratase, EC 4.2.1.-
   H2O + 2-Oxohept-3-ene-1,7-dioate => 2,4-Dihydroxyhept-2-enedioate  (cytosol)
   Genes: WP_090439171.1

Subsystem: Tyrosine metabolism